O-Antigen repeat unit biosynthesis - Natranaerofaba carboxydovora
KEGG pathway ncd00542
Organism: Natranaerofaba carboxydovora (Prokaryotes > Bacteria > Clostridia > Natranaerofaba)
Projected from a reference pathway through KEGG orthologs, so not all of it need apply to this organism.
Class: Metabolism > Glycan biosynthesis and metabolism

O-antigen is a repetitive glycan polymer synthesized as the most variable part in the lipopolysaccharide (LPS) biosynthesis (map00541). Structural diversity of O-antigen repeat units results from genetic diversity as summarized here for completely sequenced Escherichia coli genomes, many of which are for pathogenic strains.

## Genes
* tagO (ACONDI_02695): putative undecaprenyl-phosphate N-acetylglucosaminyl 1-phosphate transferase [K02851; EC 2.7.8.33, 2.7.8.35]
